A KEGG organism pathway
Organism: Paraburkholderia edwinii (Prokaryotes > Bacteria > Betaproteobacteria > Paraburkholderia)
Genes are placed on KEGG's reference pathway by orthology. The organism may not use every step.

Reaction sequence 1:
1. Chorismate <=> 4-Hydroxybenzoate. 4-Hydroxybenzoate + Pyruvate <=> Chorismate (R01302, EC 4.1.3.40). Catalysed by chorismate lyase: KZJ38_15085.
2. 4-Hydroxybenzoate + all-trans-Polyprenyl diphosphate => 4-Hydroxy-3-polyprenylbenzoate. all-trans-Polyprenyl diphosphate + 4-Hydroxybenzoate <=> 4-Hydroxy-3-polyprenylbenzoate + Diphosphate (R05000, EC 2.5.1.39). Catalysed by 4-hydroxybenzoate polyprenyltransferase: ubiA (KZJ38_04675).
3. 4-Hydroxy-3-polyprenylbenzoate => 2-Polyprenylphenol. 2-Polyprenylphenol + CO2 <=> 4-Hydroxy-3-polyprenylbenzoate (R04985, EC 4.1.1.98). Catalysed by 4-hydroxy-3-polyprenylbenzoate decarboxylase: KZJ38_19395; flavin prenyltransferase: KZJ38_03600, KZJ38_19085, KZJ38_22360, KZJ38_24820, KZJ38_32255.
4. 2-Polyprenylphenol => 2-Polyprenyl-6-hydroxyphenol. 2-Polyprenylphenol + NADPH + H+ + Oxygen <=> 2-Polyprenyl-6-hydroxyphenol + NADP+ + H2O (R08768, EC 1.14.13.240). Catalysed by 2-polyprenylphenol 6-hydroxylase: KZJ38_03675.
5. 2-Polyprenyl-6-hydroxyphenol => 2-Polyprenyl-6-methoxyphenol. 2-Polyprenyl-6-hydroxyphenol + S-Adenosyl-L-methionine <=> 2-Polyprenyl-6-methoxyphenol + S-Adenosyl-L-homocysteine (R08769, EC 2.1.1.222). Catalysed by 2-polyprenyl-6-hydroxyphenyl methylase / 3-demethylubiquinone-9 3-methyltransferase: ubiG (KZJ38_06405).
6. 2-Polyprenyl-6-methoxyphenol => 2-Methoxy-6-all-trans-polyprenyl-1,4-benzoquinol. 2-Polyprenyl-6-methoxyphenol + Oxygen <=> 2-Methoxy-6-all-trans-polyprenyl-1,4-benzoquinol + H2O (R12658, EC 1.14.13.-). Catalysed by 2-octaprenyl-6-methoxyphenol hydroxylase: KZJ38_04525.
7. 2-Methoxy-6-all-trans-polyprenyl-1,4-benzoquinol => 5-Methoxy-2-methyl-3-(all-trans-polyprenyl)benzene-1,4-diol. S-Adenosyl-L-methionine + 2-Methoxy-6-all-trans-polyprenyl-1,4-benzoquinol <=> S-Adenosyl-L-homocysteine + 5-Methoxy-2-methyl-3-(all-trans-polyprenyl)benzene-1,4-diol (R09737, EC 2.1.1.201). Catalysed by demethylmenaquinone methyltransferase / 2-methoxy-6-polyprenyl-1,4-benzoquinol methylase: ubiE (KZJ38_20820).
8. 5-Methoxy-2-methyl-3-(all-trans-polyprenyl)benzene-1,4-diol => 3-Demethylubiquinol. 5-Methoxy-2-methyl-3-(all-trans-polyprenyl)benzene-1,4-diol + Reduced acceptor + Oxygen <=> 3-Demethylubiquinol + Acceptor + H2O (R12067, EC 1.14.99.60). Catalysed by 3-demethoxyubiquinol 3-hydroxylase: coq7 (KZJ38_03820).
9. 3-Demethylubiquinol => Ubiquinol. S-Adenosyl-L-methionine + 3-Demethylubiquinol <=> S-Adenosyl-L-homocysteine + Ubiquinol (R12657, EC 2.1.1.64). Catalysed by 2-polyprenyl-6-hydroxyphenyl methylase / 3-demethylubiquinone-9 3-methyltransferase: ubiG.

Further reactions:
Demethylmenaquinol => Menaquinol. Demethylmenaquinol + S-Adenosyl-L-methionine <=> Menaquinol + S-Adenosyl-L-homocysteine (R09736, EC 2.1.1.163). Catalysed by demethylmenaquinone methyltransferase / 2-methoxy-6-polyprenyl-1,4-benzoquinol methylase: ubiE.
Phylloquinone => Phylloquinol. Phylloquinone + NADH + H+ <=> Phylloquinol + NAD+ (R03816, EC 1.6.5.2). Catalysed by NAD(P)H dehydrogenase (quinone): KZJ38_17650; NAD(P)H dehydrogenase (quinone): wrbA (KZJ38_14885); NAD(P)H dehydrogenase (quinone): KZJ38_28795.
Links 2-Polyprenyl-3-methyl-6-methoxy-1,4-benzoquinone and 2-Polyprenyl-3-methyl-5-hydroxy-6-methoxy-1,4-benzoquinone. 2-Polyprenyl-3-methyl-6-methoxy-1,4-benzoquinone + Reduced acceptor + Oxygen <=> 2-Polyprenyl-3-methyl-5-hydroxy-6-methoxy-1,4-benzoquinone + Acceptor + H2O (R08775, EC 1.14.13.-). Catalysed by 3-demethoxyubiquinol 3-hydroxylase: coq7.
Menaquinone => Menaquinol. Menaquinone + H+ + NADH <=> Menaquinol + NAD+ (R02964, EC 1.6.5.2). Catalysed by NAD(P)H dehydrogenase (quinone): KZJ38_17650; NAD(P)H dehydrogenase (quinone): wrbA; NAD(P)H dehydrogenase (quinone): KZJ38_28795.
3-(4-Hydroxyphenyl)pyruvate => Homogentisate. 3-(4-Hydroxyphenyl)pyruvate + Oxygen <=> Homogentisate + CO2 (R02521, EC 1.13.11.27). Catalysed by 4-hydroxyphenylpyruvate dioxygenase: hppD (KZJ38_02780).
2-Polyprenyl-6-methoxyphenol + Oxygen <=> 2-Polyprenyl-6-methoxy-1,4-benzoquinone + H2O (R08773, EC 1.14.13.-). Catalysed by 2-octaprenyl-6-methoxyphenol hydroxylase: KZJ38_04525.
2-Polyprenyl-6-methoxy-1,4-benzoquinone + S-Adenosyl-L-methionine <=> 2-Polyprenyl-3-methyl-6-methoxy-1,4-benzoquinone + S-Adenosyl-L-homocysteine (R08774). Catalysed by demethylmenaquinone methyltransferase / 2-methoxy-6-polyprenyl-1,4-benzoquinol methylase: ubiE.

This pathway is Ubiquinone and other terpenoid-quinone biosynthesis - Paraburkholderia edwinii.
KEGG pathway pew00130
Class: Metabolism > Metabolism of cofactors and vitamins

Modules complete in this genome:
Ubiquinone biosynthesis, prokaryotes, chorismate (+ polyprenyl-PP) => ubiquinol (M00117)
